Glycolysis in Nocardioides euryhalodurans

Class: Carbohydrate degradation. Proteins placed by automatic annotation (unreviewed entries).

Sub-pathway: D-glyceraldehyde 3-phosphate and glycerone phosphate from D-glucose
Step 2 of 4: glucose-6-phosphate isomerase (EC 5.3.1.9). Genes: pgi (EXE57_01270, A0A4P7GH43)
  alpha-D-glucose 6-phosphate = beta-D-fructose 6-phosphate [RHEA:11816]
Step 3 of 4: diphosphate--fructose-6-phosphate 1-phosphotransferase (EC 2.7.1.90). Genes: pfp (EXE57_19460, A0A4P7GQ16)
  beta-D-fructose 6-phosphate + diphosphate = beta-D-fructose 1,6-bisphosphate + phosphate + H(+) [RHEA:13613]
Step 4 of 4: fructose-bisphosphate aldolase (EC 4.1.2.13). Genes: fbaA (EXE57_13845, A0A4P7GMV7), EXE57_03985 (A0A4V1BDL3)
  beta-D-fructose 1,6-bisphosphate = D-glyceraldehyde 3-phosphate + dihydroxyacetone phosphate [RHEA:14729]

Sub-pathway: D-glyceraldehyde 3-phosphate from glycerone phosphate
Step 1 of 1: triose-phosphate isomerase (EC 5.3.1.1). Genes: tpiA (EXE57_01235, A0A4P7GH32)
  D-glyceraldehyde 3-phosphate = dihydroxyacetone phosphate [RHEA:18585]

Sub-pathway: pyruvate from D-glyceraldehyde 3-phosphate
Step 2 of 5: phosphoglycerate kinase (EC 2.7.2.3). Genes: pgk (EXE57_01230, A0A4P7GQE8)
  (2R)-3-phosphoglycerate + ATP = (2R)-3-phospho-glyceroyl phosphate + ADP [RHEA:14801]
Step 3 of 5: phosphoglycerate mutase (2,3-diphosphoglycerate-dependent) (EC 5.4.2.11); phosphoglycerate mutase (2,3-diphosphoglycerate-independent) (EC 5.4.2.12). Genes: gpmA (EXE57_15015, A0A4P7GN17)
  (2R)-2-phosphoglycerate = (2R)-3-phosphoglycerate [RHEA:15901]
Step 4 of 5: phosphopyruvate hydratase (EC 4.2.1.11). Genes: eno (EXE57_07670, A0A4P7GK79)
  (2R)-2-phosphoglycerate = phosphoenolpyruvate + H2O [RHEA:10164]
Step 5 of 5: pyruvate kinase (EC 2.7.1.40). Genes: pyk (EXE57_00335, A0A4P7GGX3)
  pyruvate + ATP = phosphoenolpyruvate + ADP + H(+) [RHEA:18157]
